Amine and polyamine biosynthesis

Organism: Oryza meyeriana var. granulata
Source: Plant Reactome R-OGR-5096066; GO: amine biosynthetic process (GO:0009309)

Inferred computationally, by protein orthology, from the curated rice pathway; names of forms and residue numbers follow that pathway's proteins.

Parent pathway: Metabolism and regulation
Sub-pathways:
- Putrescine biosynthesis I
- Putrescine biosynthesis II
- Putrescine biosynthesis III
- Spermine biosynthesis
- Spermidine biosynthesis
- Allantoin degradation

Participating genes (sub-pathways included) (66): GrLcomp100684_c0_seq1, GrLcomp100684_c0_seq2, GrLcomp100684_c0_seq3, GrLcomp100684_c0_seq4, GrLcomp105300_c0_seq1, GrLcomp106925_c0_seq10, GrLcomp106925_c0_seq11, GrLcomp107463_c0_seq15, GrLcomp107878_c1_seq1, GrLcomp107878_c1_seq10, GrLcomp107878_c1_seq11, GrLcomp107878_c1_seq12, GrLcomp107878_c1_seq2, GrLcomp107878_c1_seq3, GrLcomp107878_c1_seq4, GrLcomp107878_c1_seq5, GrLcomp107878_c1_seq6, GrLcomp107878_c1_seq7, GrLcomp107878_c1_seq8, GrLcomp107878_c1_seq9, GrLcomp108030_c0_seq1, GrLcomp108030_c0_seq10, GrLcomp108030_c0_seq11, GrLcomp108030_c0_seq12, GrLcomp108030_c0_seq13, GrLcomp108030_c0_seq14, GrLcomp108030_c0_seq15, GrLcomp108030_c0_seq16, GrLcomp108030_c0_seq17, GrLcomp108030_c0_seq18, GrLcomp108030_c0_seq2, GrLcomp108030_c0_seq3, GrLcomp108030_c0_seq4, GrLcomp108030_c0_seq5, GrLcomp108030_c0_seq6, GrLcomp108030_c0_seq7, GrLcomp108030_c0_seq8, GrLcomp108030_c0_seq9, GrLcomp108139_c0_seq1, GrLcomp108661_c0_seq1, GrLcomp128058_c0_seq1, GrLcomp129331_c0_seq1, GrLcomp29783_c1_seq1, GrLcomp29783_c1_seq2, GrLcomp33100_c0_seq1, GrLcomp33922_c0_seq1, GrLcomp64141_c0_seq1, GrLcomp76132_c0_seq1, GrLcomp76443_c0_seq1, GrLcomp79348_c0_seq1, GrLcomp79348_c0_seq2, GrLcomp81235_c0_seq1, GrLcomp81235_c0_seq2, GrLcomp83159_c0_seq1, GrLcomp88341_c1_seq1, GrLcomp89038_c0_seq1, GrLcomp95490_c0_seq1, GrLcomp95490_c0_seq2, GrLcomp96600_c0_seq1, GrLcomp96600_c0_seq3, GrLcomp99467_c0_seq1, GrLcomp99467_c0_seq2, GrLcomp99693_c0_seq1, GrLcomp99693_c0_seq2, GrLcomp99693_c0_seq3, GrLcomp99693_c0_seq4